XMP biosynthesis via de novo pathway in Ruminobacter amylophilus

Class: Purine metabolism. Proteins placed by automatic annotation (unreviewed entries).

Sub-pathway: XMP from IMP
Step 1 of 1: IMP dehydrogenase (EC 1.1.1.205). Genes: guaB (SAMN02910344_00040, A0A662ZFJ2)
  IMP + NAD(+) + H2O = XMP + NADH + H(+) [RHEA:11708]
